Organism: Streptosporangium minutum. Proteins placed by automatic annotation (unreviewed entries).

Member: anhydro-N-acetylmuramic acid kinase (EC 2.7.1.170). Genes: anmK (CA984_07090, A0A243RTN0)
  1,6-anhydro-N-acetyl-beta-muramate + ATP + H2O = N-acetyl-D-muramate 6-phosphate + ADP + H(+) [RHEA:24952]

Pathway: peptidoglycan recycling (cell wall biogenesis) in Streptosporangium minutum.
